MapMan bin: Photosynthesis > photophosphorylation > chlororespiration > NADH dehydrogenase-like (NDH) complex > lumen subcomplex L > component PnsL4
Species: Miscanthus sinensis
Database: MapMan bin assignment (PLAZA 5.0)
Identifier: 1.1.8.1.4.4
Parent bin: Photosynthesis > photophosphorylation > chlororespiration > NADH dehydrogenase-like (NDH) complex > lumen subcomplex L

Genes assigned to this bin (2):
- Misin07G477500
- Misin08G305900
